EMBL GEMs Sagittula stellata E 37: Cell Envelope Biosynthesis
Organism: Sagittula stellata E 37
100 reactions and 42 genes.
The model file names no subsystems; reactions are grouped by the subsystem or pathway that their identifiers have in BiGG, VMH, KEGG or MetaCyc, so a group may be only a fragment of its pathway.

1. 3-oxoacyl-[acyl-carrier-protein] reductase (n-C4:0) (3OAR40), EC 1.1.1.100
   Acetoacetyl-ACP + H+ + NADPH ⇌ (3R)-3-Hydroxyacyl-[acyl-carrier protein] + NADP+  (cytosol)
   Genes: WP_005855103.1 or WP_005856009.1 or WP_005856400.1 or WP_005861157.1 or WP_040605108.1 or WP_040605277.1

2. 3-hydroxyacyl-[acyl-carrier-protein] dehydratase (n-C4:0) (3HAD40), EC 4.2.1.58
   (3R)-3-Hydroxyacyl-[acyl-carrier protein] → But-2-enoyl-[acyl-carrier protein] + H2O  (cytosol)
   Genes: WP_005857796.1 or WP_005860122.1

3. Enoyl-[acyl-carrier-protein] reductase (NADH) (n-C4:0) (EAR40x), EC 2.3.1.-
   But-2-enoyl-[acyl-carrier protein] + H+ + NADH → Butyryl-ACP (n-C4:0ACP) + NAD+  (cytosol)
   Genes: WP_005860831.1

4. 3-oxoacyl-[acyl-carrier-protein] synthase (n-C6:0) (3OAS60), EC 2.3.1.86
   Butyryl-ACP (n-C4:0ACP) + H+ + Malonyl-[acyl-carrier protein] → 3-Oxohexanoyl-[acyl-carrier protein] + Acyl carrier protein + CO2  (cytosol)
   Genes: WP_005857692.1 or WP_005860120.1 or WP_040604152.1 or WP_040604375.1

5. 3-oxoacyl-[acyl-carrier-protein] reductase (n-C6:0) (3OAR60), EC 2.3.1.86
   3-Oxohexanoyl-[acyl-carrier protein] + H+ + NADPH ⇌ (R)-3-Hydroxyhexanoyl-[acyl-carrier protein] + NADP+  (cytosol)
   Genes: WP_005855103.1 or WP_005856009.1 or WP_005856400.1 or WP_005861157.1 or WP_040605108.1 or WP_040605277.1

6. 3-hydroxyacyl-[acyl-carrier-protein] dehydratase (n-C6:0) (3HAD60), EC 4.2.1.59
   (R)-3-Hydroxyhexanoyl-[acyl-carrier protein] → H2O + Trans-Hex-2-enoyl-[acyl-carrier protein]  (cytosol)
   Genes: WP_005857796.1 or WP_005860122.1

7. Enoyl-[acyl-carrier-protein] reductase (NADH) (n-C6:0) (EAR60x), EC 2.3.1.-
   H+ + NADH + Trans-Hex-2-enoyl-[acyl-carrier protein] → Hexanoyl-ACP (n-C6:0ACP) + NAD+  (cytosol)
   Genes: WP_005860831.1

8. 3-oxoacyl-[acyl-carrier-protein] synthase (n-C8:0) (3OAS80), EC 2.3.1.86
   H+ + Hexanoyl-ACP (n-C6:0ACP) + Malonyl-[acyl-carrier protein] → 3-Oxooctanoyl-[acyl-carrier protein] + Acyl carrier protein + CO2  (cytosol)
   Genes: WP_005857692.1 or WP_005860120.1 or WP_040604152.1 or WP_040604375.1

9. 3-oxoacyl-[acyl-carrier-protein] reductase (n-C8:0) (3OAR80), EC 2.3.1.86
   3-Oxooctanoyl-[acyl-carrier protein] + H+ + NADPH ⇌ (R)-3-Hydroxyoctanoyl-[acyl-carrier protein] + NADP+  (cytosol)
   Genes: WP_005855103.1 or WP_005856009.1 or WP_005856400.1 or WP_005861157.1 or WP_040605108.1 or WP_040605277.1

10. 3-hydroxyacyl-[acyl-carrier-protein] dehydratase (n-C8:0) (3HAD80), EC 4.2.1.59
   (R)-3-Hydroxyoctanoyl-[acyl-carrier protein] → H2O + Trans-Oct-2-enoyl-[acyl-carrier protein]  (cytosol)
   Genes: WP_005857796.1 or WP_005860122.1

11. Enoyl-[acyl-carrier-protein] reductase (NADH) (n-C8:0) (EAR80x), EC 2.3.1.-
   H+ + NADH + Trans-Oct-2-enoyl-[acyl-carrier protein] → NAD+ + Octanoyl-ACP (n-C8:0ACP)  (cytosol)
   Genes: WP_005860831.1

12. 3-oxoacyl-[acyl-carrier-protein] synthase (n-C10:0) (3OAS100), EC 2.3.1.86
   H+ + Malonyl-[acyl-carrier protein] + Octanoyl-ACP (n-C8:0ACP) → 3-Oxodecanoyl-[acyl-carrier protein] + Acyl carrier protein + CO2  (cytosol)
   Genes: WP_005857692.1 or WP_005860120.1 or WP_040604152.1 or WP_040604375.1

13. 3-oxoacyl-[acyl-carrier-protein] reductase (n-C10:0) (3OAR100), EC 2.3.1.86
   3-Oxodecanoyl-[acyl-carrier protein] + H+ + NADPH ⇌ (R)-3-Hydroxydecanoyl-[acyl-carrier protein] + NADP+  (cytosol)
   Genes: WP_005855103.1 or WP_005856009.1 or WP_005856400.1 or WP_005861157.1 or WP_040605108.1 or WP_040605277.1

14. 3-hydroxyacyl-[acyl-carrier-protein] dehydratase (n-C10:0) (3HAD100), EC 4.2.1.59
   (R)-3-Hydroxydecanoyl-[acyl-carrier protein] → H2O + Trans-Dec-2-enoyl-[acyl-carrier protein]  (cytosol)
   Genes: WP_005857796.1 or WP_005860122.1

15. Enoyl-[acyl-carrier-protein] reductase (NADH) (n-C10:0) (EAR100x), EC 2.3.1.-
   H+ + NADH + Trans-Dec-2-enoyl-[acyl-carrier protein] → Decanoyl-ACP (n-C10:0ACP) + NAD+  (cytosol)
   Genes: WP_005860831.1

16. 3-oxoacyl-[acyl-carrier-protein] synthase (n-C12:0) (3OAS120), EC 2.3.1.86
   Decanoyl-ACP (n-C10:0ACP) + H+ + Malonyl-[acyl-carrier protein] → 3-Oxododecanoyl-[acyl-carrier protein] + Acyl carrier protein + CO2  (cytosol)
   Genes: WP_005857692.1 or WP_005860120.1 or WP_040604152.1 or WP_040604375.1

17. 3-oxoacyl-[acyl-carrier-protein] reductase (n-C12:0) (3OAR120), EC 2.3.1.86
   3-Oxododecanoyl-[acyl-carrier protein] + H+ + NADPH ⇌ (R)-3-Hydroxydodecanoyl-[acyl-carrier protein] + NADP+  (cytosol)
   Genes: WP_005855103.1 or WP_005856009.1 or WP_005856400.1 or WP_005861157.1 or WP_040605108.1 or WP_040605277.1

18. 3-hydroxyacyl-[acyl-carrier-protein] dehydratase (n-C12:0) (3HAD120), EC 4.2.1.59
   (R)-3-Hydroxydodecanoyl-[acyl-carrier protein] → H2O + Trans-Dodec-2-enoyl-[acyl-carrier protein]  (cytosol)
   Genes: WP_005857796.1 or WP_005860122.1

19. Enoyl-[acyl-carrier-protein] reductase (NADH) (n-C12:0) (EAR120x), EC 2.3.1.-
   H+ + NADH + Trans-Dodec-2-enoyl-[acyl-carrier protein] → Dodecanoyl-ACP (n-C12:0ACP) + NAD+  (cytosol)
   Genes: WP_005860831.1

20. 3-oxoacyl-[acyl-carrier-protein] synthase (n-C14:0) (3OAS140), EC 2.3.1.86
   Dodecanoyl-ACP (n-C12:0ACP) + H+ + Malonyl-[acyl-carrier protein] → 3-Oxotetradecanoyl-[acyl-carrier protein] + Acyl carrier protein + CO2  (cytosol)
   Genes: WP_005857692.1 or WP_005860120.1 or WP_040604152.1 or WP_040604375.1

21. 3-oxoacyl-[acyl-carrier-protein] reductase (n-C14:0) (3OAR140), EC 2.3.1.86
   3-Oxotetradecanoyl-[acyl-carrier protein] + H+ + NADPH ⇌ (R)-3-Hydroxytetradecanoyl-[acyl-carrier protein] + NADP+  (cytosol)
   Genes: WP_005855103.1 or WP_005856009.1 or WP_005856400.1 or WP_005861157.1 or WP_040605108.1 or WP_040605277.1

22. 3-hydroxyacyl-[acyl-carrier-protein] dehydratase (n-C14:0) (3HAD140), EC 4.2.1.59
   (R)-3-Hydroxytetradecanoyl-[acyl-carrier protein] → H2O + Trans-Tetradec-2-enoyl-[acyl-carrier protein]  (cytosol)
   Genes: WP_005857796.1 or WP_005860122.1

23. Enoyl-[acyl-carrier-protein] reductase (NADH) (n-C14:0) (EAR140x), EC 2.3.1.-
   H+ + NADH + Trans-Tetradec-2-enoyl-[acyl-carrier protein] → Myristoyl-ACP (n-C14:0ACP) + NAD+  (cytosol)
   Genes: WP_005860831.1

24. 3-oxoacyl-[acyl-carrier-protein] synthase (n-C16:0) (3OAS160), EC 2.3.1.86
   H+ + Malonyl-[acyl-carrier protein] + Myristoyl-ACP (n-C14:0ACP) → 3-Oxohexadecanoyl-[acyl-carrier protein] + Acyl carrier protein + CO2  (cytosol)
   Genes: WP_005857692.1 or WP_005860120.1 or WP_040604152.1 or WP_040604375.1

25. 3-oxoacyl-[acyl-carrier-protein] reductase (n-C16:0) (3OAR160), EC 2.3.1.86
   3-Oxohexadecanoyl-[acyl-carrier protein] + H+ + NADPH ⇌ R-3-hydroxypalmitoyl-[acyl-carrier protein] + NADP+  (cytosol)
   Genes: WP_005855103.1 or WP_005856009.1 or WP_005856400.1 or WP_005861157.1 or WP_040605108.1 or WP_040605277.1

26. 3-hydroxyacyl-[acyl-carrier-protein] dehydratase (n-C16:0) (3HAD160), EC 4.2.1.59
   R-3-hydroxypalmitoyl-[acyl-carrier protein] → H2O + Trans-Hexadec-2-enoyl-[acyl-carrier protein]  (cytosol)
   Genes: WP_005857796.1 or WP_005860122.1

27. Enoyl-[acyl-carrier-protein] reductase (NADH) (n-C16:0) (EAR160x), EC 1.3.1.9
   H+ + NADH + Trans-Hexadec-2-enoyl-[acyl-carrier protein] → NAD+ + Palmitoyl-ACP (n-C16:0ACP)  (cytosol)
   Genes: WP_005860831.1

28. 3-oxoacyl-[acyl-carrier-protein] synthase (n-C18:0) (3OAS180), EC 2.3.1.41
   H+ + Malonyl-[acyl-carrier protein] + Palmitoyl-ACP (n-C16:0ACP) → 3-Oxooctadecanoyl-[acyl-carrier protein] + Acyl carrier protein + CO2  (cytosol)
   Genes: WP_005857692.1 or WP_005860120.1 or WP_040604152.1 or WP_040604375.1

29. 3-oxoacyl-[acyl-carrier-protein] reductase (n-C18:0) (3OAR180), EC 1.1.1.100
   3-Oxooctadecanoyl-[acyl-carrier protein] + H+ + NADPH ⇌ (R)-3-Hydroxyoctadecanoyl-[acyl-carrier protein] + NADP+  (cytosol)
   Genes: WP_005855103.1 or WP_005856009.1 or WP_005856400.1 or WP_005861157.1 or WP_040605108.1 or WP_040605277.1

30. 3-hydroxyacyl-[acyl-carrier-protein] dehydratase (n-C18:0) (3HAD180), EC 4.2.1.61
   (R)-3-Hydroxyoctadecanoyl-[acyl-carrier protein] → H2O + Trans-octadec-2-enoyl-[acyl-carrier protein]  (cytosol)
   Genes: WP_005857796.1 or WP_005860122.1

31. Enoyl-[acyl-carrier-protein] reductase (NADH) (n-C18:0) (EAR180x), EC 1.3.1.9
   H+ + NADH + Trans-octadec-2-enoyl-[acyl-carrier protein] → NAD+ + Octadecanoyl-ACP (n-C18:0ACP)  (cytosol)
   Genes: WP_005860831.1

32. Enoyl-[acyl-carrier-protein] reductase (NADPH) (n-C18:0) (EAR180y), EC 1.3.1.10
   H+ + NADPH + Trans-octadec-2-enoyl-[acyl-carrier protein] → NADP+ + Octadecanoyl-ACP (n-C18:0ACP)  (cytosol)
   Genes: WP_005860118.1 or WP_005860831.1

33. Acyl-[acyl-carrier-protein] synthetase  (n-C18:0) (AACPS6), EC 6.2.1.20
   Acyl carrier protein + ATP + Octadecanoate (n-C18:0) → AMP + Octadecanoyl-ACP (n-C18:0ACP) + Diphosphate  (cytosol)

34. Acyl-[acyl-carrier-protein] synthetase  (n-C12:0) (AACPS7), EC 6.2.1.
   Acyl carrier protein + ATP + Dodecanoate (n-C12:0) → AMP + Dodecanoyl-ACP (n-C12:0ACP) + Diphosphate  (cytosol)

35. Enoyl-[acyl-carrier-protein] reductase (NADPH) (n-C16:0) (EAR160y), EC 1.3.1.10
   H+ + NADPH + Trans-Hexadec-2-enoyl-[acyl-carrier protein] → NADP+ + Palmitoyl-ACP (n-C16:0ACP)  (cytosol)
   Genes: WP_005860118.1 or WP_005860831.1

36. Enoyl-[acyl-carrier-protein] reductase (NADPH) (n-C14:0) (EAR140y), EC 2.3.1.86
   H+ + NADPH + Trans-Tetradec-2-enoyl-[acyl-carrier protein] → Myristoyl-ACP (n-C14:0ACP) + NADP+  (cytosol)
   Genes: WP_005860118.1 or WP_005860831.1

37. Enoyl-[acyl-carrier-protein] reductase (NADPH) (n-C12:0) (EAR120y), EC 2.3.1.86
   H+ + NADPH + Trans-Dodec-2-enoyl-[acyl-carrier protein] → Dodecanoyl-ACP (n-C12:0ACP) + NADP+  (cytosol)
   Genes: WP_005860118.1 or WP_005860831.1

38. Enoyl-[acyl-carrier-protein] reductase (NADPH) (n-C10:0) (EAR100y), EC 2.3.1.86
   H+ + NADPH + Trans-Dec-2-enoyl-[acyl-carrier protein] → Decanoyl-ACP (n-C10:0ACP) + NADP+  (cytosol)
   Genes: WP_005860118.1 or WP_005860831.1

39. Trans-2-decenoyl-ACP isomerase (T2DECAI)
   Trans-Dec-2-enoyl-[acyl-carrier protein] ⇌ Cis-dec-3-enoyl-[acyl-carrier protein] (n-C10:1)  (cytosol)
   Genes: WP_005857796.1 or WP_005860122.1

40. 3-oxoacyl-[acyl-carrier-protein] synthase (n-C12:1) (3OAS121), EC 2.3.1.41
   Cis-dec-3-enoyl-[acyl-carrier protein] (n-C10:1) + H+ + Malonyl-[acyl-carrier protein] → 3-oxo-cis-dodec-5-enoyl-[acyl-carrier protein] + Acyl carrier protein + CO2  (cytosol)
   Genes: WP_005857692.1 or WP_005860120.1 or WP_040604152.1 or WP_040604375.1

41. 3-oxoacyl-[acyl-carrier-protein] reductase (n-C12:1) (3OAR121), EC 1.1.1.100
   3-oxo-cis-dodec-5-enoyl-[acyl-carrier protein] + H+ + NADPH → (R)-3-hydroxy-cis-dodec-5-enoyl-[acyl-carrier protein] + NADP+  (cytosol)
   Genes: WP_005855103.1 or WP_005856009.1 or WP_005856400.1 or WP_005861157.1 or WP_040605108.1 or WP_040605277.1

42. 3-hydroxyacyl-[acyl-carrier-protein] dehydratase (n-C12:1) (3HAD121), EC 4.2.1.61
   (R)-3-hydroxy-cis-dodec-5-enoyl-[acyl-carrier protein] → H2O + Trans-3-cis-5-dodecenoyl-[acyl-carrier protein]  (cytosol)
   Genes: WP_005857796.1 or WP_005860122.1

43. Enoyl-[acyl-carrier-protein] reductase (NADH) (n-C12:1) (EAR121x), EC 1.3.1.9
   H+ + NADH + Trans-3-cis-5-dodecenoyl-[acyl-carrier protein] → Cis-dodec-5-enoyl-[acyl-carrier protein] (n-C12:1) + NAD+  (cytosol)
   Genes: WP_005860831.1

44. 3-oxoacyl-[acyl-carrier-protein] synthase (n-C14:1) (3OAS141), EC 2.3.1.41
   Cis-dodec-5-enoyl-[acyl-carrier protein] (n-C12:1) + H+ + Malonyl-[acyl-carrier protein] → 3-oxo-cis-myristol-7-eoyl-[acyl-carrier protein] + Acyl carrier protein + CO2  (cytosol)
   Genes: WP_005857692.1 or WP_005860120.1 or WP_040604152.1 or WP_040604375.1

45. 3-oxoacyl-[acyl-carrier-protein] reductase (n-C14:1) (3OAR141), EC 1.1.1.100
   3-oxo-cis-myristol-7-eoyl-[acyl-carrier protein] + H+ + NADPH → (R)-3-hydroxy-cis-myristol-7-eoyl-[acyl-carrier protein] + NADP+  (cytosol)
   Genes: WP_005855103.1 or WP_005856009.1 or WP_005856400.1 or WP_005861157.1 or WP_040605108.1 or WP_040605277.1

46. 3-hydroxyacyl-[acyl-carrier-protein] dehydratase (n-C14:1) (3HAD141), EC 4.2.1.61
   (R)-3-hydroxy-cis-myristol-7-eoyl-[acyl-carrier protein] → H2O + Trans-3-cis-7-myristoleoyl-[acyl-carrier protein]  (cytosol)
   Genes: WP_005857796.1 or WP_005860122.1

47. Enoyl-[acyl-carrier-protein] reductase (NADH) (n-C14:1) (EAR141x), EC 1.3.1.9
   H+ + NADH + Trans-3-cis-7-myristoleoyl-[acyl-carrier protein] → NAD+ + Cis-tetradec-7-enoyl-[acyl-carrier protein] (n-C14:1)  (cytosol)
   Genes: WP_005860831.1

48. 3-oxoacyl-[acyl-carrier-protein] synthase (n-C16:1) (3OAS161), EC 2.3.1.41
   H+ + Malonyl-[acyl-carrier protein] + Cis-tetradec-7-enoyl-[acyl-carrier protein] (n-C14:1) → 3-oxo-cis-palm-9-eoyl-[acyl-carrier protein] + Acyl carrier protein + CO2  (cytosol)
   Genes: WP_005857692.1 or WP_005860120.1 or WP_040604152.1 or WP_040604375.1

49. 3-oxoacyl-[acyl-carrier-protein] reductase (n-C16:1) (3OAR161), EC 1.1.1.100
   3-oxo-cis-palm-9-eoyl-[acyl-carrier protein] + H+ + NADPH → (R)-3-hydroxy-cis-palm-9-eoyl-[acyl-carrier protein] + NADP+  (cytosol)
   Genes: WP_005855103.1 or WP_005856009.1 or WP_005856400.1 or WP_005861157.1 or WP_040605108.1 or WP_040605277.1

50. 3-hydroxyacyl-[acyl-carrier-protein] dehydratase (n-C16:1) (3HAD161), EC 4.2.1.61
   (R)-3-hydroxy-cis-palm-9-eoyl-[acyl-carrier protein] → H2O + Trans-3-cis-9-palmitoleoyl-[acyl-carrier protein]  (cytosol)
   Genes: WP_005857796.1 or WP_005860122.1

51. Enoyl-[acyl-carrier-protein] reductase (NADH) (n-C16:1) (EAR161x), EC 1.3.1.9
   H+ + NADH + Trans-3-cis-9-palmitoleoyl-[acyl-carrier protein] → Cis-hexadec-9-enoyl-[acyl-carrier protein] (n-C16:1) + NAD+  (cytosol)
   Genes: WP_005860831.1

52. 3-oxoacyl-[acyl-carrier-protein] synthase (n-C18:1) (3OAS181), EC 2.3.1.179
   H+ + Cis-hexadec-9-enoyl-[acyl-carrier protein] (n-C16:1) + Malonyl-[acyl-carrier protein] → 3-oxo-cis-vacc-11-enoyl-[acyl-carrier protein] + Acyl carrier protein + CO2  (cytosol)
   Genes: WP_005857692.1 or WP_005860120.1 or WP_040604152.1 or WP_040604375.1

53. 3-oxoacyl-[acyl-carrier-protein] reductase (n-C18:1) (3OAR181), EC 1.1.1.100
   3-oxo-cis-vacc-11-enoyl-[acyl-carrier protein] + H+ + NADPH → (R)-3-hydroxy-cis-vacc-11-enoyl-[acyl-carrier protein] + NADP+  (cytosol)
   Genes: WP_005855103.1 or WP_005856009.1 or WP_005856400.1 or WP_005861157.1 or WP_040605108.1 or WP_040605277.1

54. 3-hydroxyacyl-[acyl-carrier-protein] dehydratase (n-C18:1) (3HAD181), EC 4.2.1.61
   (R)-3-hydroxy-cis-vacc-11-enoyl-[acyl-carrier protein] → H2O + Trans-3-cis-11-vacceoyl-[acyl-carrier protein]  (cytosol)
   Genes: WP_005857796.1 or WP_005860122.1

55. Enoyl-[acyl-carrier-protein] reductase (NADH) (n-C18:1) (EAR181x), EC 1.3.1.9
   H+ + NADH + Trans-3-cis-11-vacceoyl-[acyl-carrier protein] → NAD+ + Cis-octadec-11-enoyl-[acyl-carrier protein] (n-C18:1)  (cytosol)
   Genes: WP_005860831.1

56. Enoyl-[acyl-carrier-protein] reductase (NADPH) (n-C18:1) (EAR181y), EC 1.3.1.10
   H+ + NADPH + Trans-3-cis-11-vacceoyl-[acyl-carrier protein] → NADP+ + Cis-octadec-11-enoyl-[acyl-carrier protein] (n-C18:1)  (cytosol)
   Genes: WP_005860118.1 or WP_005860831.1

57. Enoyl-[acyl-carrier-protein] reductase (NADPH) (n-C16:1) (EAR161y), EC 1.3.1.10
   H+ + NADPH + Trans-3-cis-9-palmitoleoyl-[acyl-carrier protein] → Cis-hexadec-9-enoyl-[acyl-carrier protein] (n-C16:1) + NADP+  (cytosol)
   Genes: WP_005860118.1 or WP_005860831.1

58. Enoyl-[acyl-carrier-protein] reductase (NADPH) (n-C14:1) (EAR141y), EC 1.3.1.10
   H+ + NADPH + Trans-3-cis-7-myristoleoyl-[acyl-carrier protein] → NADP+ + Cis-tetradec-7-enoyl-[acyl-carrier protein] (n-C14:1)  (cytosol)
   Genes: WP_005860118.1 or WP_005860831.1

59. Enoyl-[acyl-carrier-protein] reductase (NADPH) (n-C12:1) (EAR121y), EC 1.3.1.10
   H+ + NADPH + Trans-3-cis-5-dodecenoyl-[acyl-carrier protein] → Cis-dodec-5-enoyl-[acyl-carrier protein] (n-C12:1) + NADP+  (cytosol)
   Genes: WP_005860118.1 or WP_005860831.1

60. Enoyl-[acyl-carrier-protein] reductase (NADPH) (n-C8:0) (EAR80y), EC 2.3.1.86
   H+ + NADPH + Trans-Oct-2-enoyl-[acyl-carrier protein] → NADP+ + Octanoyl-ACP (n-C8:0ACP)  (cytosol)
   Genes: WP_005860118.1 or WP_005860831.1

61. Enoyl-[acyl-carrier-protein] reductase (NADPH) (n-C6:0) (EAR60y), EC 2.3.1.86
   H+ + NADPH + Trans-Hex-2-enoyl-[acyl-carrier protein] → Hexanoyl-ACP (n-C6:0ACP) + NADP+  (cytosol)
   Genes: WP_005860118.1 or WP_005860831.1

62. Enoyl-[acyl-carrier-protein] reductase (NADPH) (n-C4:0) (EAR40y), EC 2.3.1.86
   But-2-enoyl-[acyl-carrier protein] + H+ + NADPH → Butyryl-ACP (n-C4:0ACP) + NADP+  (cytosol)
   Genes: WP_005860118.1 or WP_005860831.1

63. D-alanine-D-alanine ligase (reversible) (ALAALAr), EC 6.3.2.4
   2 D-Alanine + ATP ⇌ ADP + D-Alanyl-D-alanine + H+ + Phosphate  (cytosol)
   Genes: WP_040604262.1

64. UDP-N-acetylmuramoyl-L-alanyl-D-glutamyl-meso-2,6-diaminopimeloyl-D-alanyl-D-alanine synthetase (UGMDDS), EC 6.3.2.10
   D-Alanyl-D-alanine + ATP + UDP-N-acetylmuramoyl-L-alanyl-D-gamma-glutamyl-meso-2,6-diaminopimelate → ADP + H+ + Phosphate + UDP-N-acetylmuramoyl-L-alanyl-D-glutamyl-meso-2,6-diaminopimeloyl-D-alanyl-D-alanine  (cytosol)
   Genes: WP_005856840.1

65. Phospho-N-acetylmuramoyl-pentapeptide-transferase (meso-2,6-diaminopimelate) (PAPPT3), EC 2.7.8.13
   Undecaprenyl phosphate + UDP-N-acetylmuramoyl-L-alanyl-D-glutamyl-meso-2,6-diaminopimeloyl-D-alanyl-D-alanine → Undecaprenyl-diphospho-N-acetylmuramoyl-L-alanyl-D-glutamyl-meso-2,6-diaminopimeloyl-D-alanyl-D-alanine + UMP  (cytosol)
   Genes: WP_005856842.1

66. UDP-N-acetylglucosamine-N-acetylmuramyl-(pentapeptide)pyrophosphoryl-undecaprenol N-acetylglucosamine transferase (UAGPT3), EC 2.4.1.227
   UDP-N-acetyl-D-glucosamine + Undecaprenyl-diphospho-N-acetylmuramoyl-L-alanyl-D-glutamyl-meso-2,6-diaminopimeloyl-D-alanyl-D-alanine → H+ + Undecaprenyl-diphospho-N-acetylmuramoyl-(N-acetylglucosamine)-L-ala-D-glu-meso-2,6-diaminopimeloyl-D-ala-D-ala + UDP  (cytosol)
   Genes: WP_040604260.1

67. Fatty-acid-CoA ligase (decanoate transport via vectoral Co-A coupling) (FACOAL100t2pp)
   ATP [cytosol] + CoA [cytosol] + Decanoate (n-C10:0) [periplasm] + H+ [periplasm] → AMP [cytosol] + Decanoyl-CoA (n-C10:0CoA) [cytosol] + H+ [cytosol] + Diphosphate [cytosol]
   Genes: WP_005857435.1 or WP_005858894.1 or WP_005860374.1 or WP_005861161.1 or WP_083803450.1

68. Fatty-acid-CoA ligase (dodecanoate transport via vectoral Co-A coupling) (FACOAL120t2pp)
   ATP [cytosol] + CoA [cytosol] + Dodecanoate (n-C12:0) [periplasm] + H+ [periplasm] → AMP [cytosol] + Dodecanoyl-CoA (n-C12:0CoA) [cytosol] + H+ [cytosol] + Diphosphate [cytosol]
   Genes: WP_005857435.1 or WP_005858894.1 or WP_005860374.1 or WP_005861161.1 or WP_083803450.1

69. Fatty-acid-CoA ligase (tetradecanoate transport via vectoral Co-A coupling) (FACOAL140t2pp)
   ATP [cytosol] + CoA [cytosol] + H+ [periplasm] + Tetradecanoate (n-C14:0) [periplasm] → AMP [cytosol] + H+ [cytosol] + Diphosphate [cytosol] + Tetradecanoyl-CoA (n-C14:0CoA) [cytosol]
   Genes: WP_005857435.1 or WP_005858894.1 or WP_005860374.1 or WP_005861161.1 or WP_083803450.1

70. Fatty-acid-CoA thioesterase (tetradecanoate) (FACOAE140), EC 3.1.2.2
   H2O + Tetradecanoyl-CoA (n-C14:0CoA) → CoA + H+ + Tetradecanoate (n-C14:0)  (cytosol)
   Genes: WP_040604098.1

71. Fatty-acid-CoA ligase (tetradecenoate transport via vectoral Co-A coupling) (FACOAL141t2pp)
   ATP [cytosol] + CoA [cytosol] + H+ [periplasm] + Tetradecenoate (n-C14:1) [periplasm] → AMP [cytosol] + H+ [cytosol] + Diphosphate [cytosol] + Tetradecenoyl-CoA (n-C14:1CoA) [cytosol]
   Genes: WP_005858894.1 or WP_005861161.1 or WP_083803450.1

72. Fatty-acid-CoA ligase (hexadecanoate transport via vectoral Co-A coupling) (FACOAL160t2pp)
   ATP [cytosol] + CoA [cytosol] + H+ [periplasm] + Hexadecanoate (n-C16:0) [periplasm] → AMP [cytosol] + H+ [cytosol] + Palmitoyl-CoA (n-C16:0CoA) [cytosol] + Diphosphate [cytosol]
   Genes: WP_005857435.1 or WP_005858894.1 or WP_005860374.1 or WP_005861161.1 or WP_083803450.1

73. Fatty-acid-CoA thioesterase (hexadecanoate) (FACOAE160), EC 3.1.2.22
   H2O + Palmitoyl-CoA (n-C16:0CoA) → CoA + H+ + Hexadecanoate (n-C16:0)  (cytosol)
   Genes: WP_040604098.1

74. Fatty-acid-CoA ligase (hexadecenoate transport via vectoral Co-A coupling) (FACOAL161t2pp)
   ATP [cytosol] + CoA [cytosol] + H+ [periplasm] + Hexadecenoate (n-C16:1) [periplasm] → AMP [cytosol] + H+ [cytosol] + Hexadecenoyl-CoA (n-C16:1CoA) [cytosol] + Diphosphate [cytosol]
   Genes: WP_005858894.1 or WP_005861161.1 or WP_083803450.1

75. Fatty-acid-CoA thioesterase (hexadecenoate) (FACOAE161)
   H2O + Hexadecenoyl-CoA (n-C16:1CoA) → CoA + H+ + Hexadecenoate (n-C16:1)  (cytosol)
   Genes: WP_040604098.1

76. Fatty-acid-CoA ligase (octadecanoate transport via vectoral Co-A coupling) (FACOAL180t2pp)
   ATP [cytosol] + CoA [cytosol] + H+ [periplasm] + Octadecanoate (n-C18:0) [periplasm] → AMP [cytosol] + H+ [cytosol] + Diphosphate [cytosol] + Stearoyl-CoA (n-C18:0CoA) [cytosol]
   Genes: WP_005858894.1 or WP_005861161.1 or WP_083803450.1

77. Fatty-acid-CoA ligase (octadecenoate transport via vectoral Co-A coupling) (FACOAL181t2pp)
   ATP [cytosol] + CoA [cytosol] + H+ [periplasm] + Octadecenoate (n-C18:1) [periplasm] → AMP [cytosol] + H+ [cytosol] + Octadecenoyl-CoA (n-C18:1CoA) [cytosol] + Diphosphate [cytosol]
   Genes: WP_005858894.1 or WP_005861161.1 or WP_083803450.1

78. Fatty-acid-CoA ligase (hexanoate transport via vectoral Co-A coupling) (FACOAL60t2pp)
   ATP [cytosol] + CoA [cytosol] + H+ [periplasm] + Hexanoate (n-C6:0) [periplasm] → AMP [cytosol] + H+ [cytosol] + Hexanoyl-CoA (n-C6:0CoA) [cytosol] + Diphosphate [cytosol]
   Genes: WP_005857435.1 or WP_005858894.1 or WP_005860374.1 or WP_005861161.1 or WP_083803450.1

79. Fatty-acid-CoA ligase (octanoate transport via vectoral Co-A coupling) (FACOAL80t2pp)
   ATP [cytosol] + CoA [cytosol] + H+ [periplasm] + Octanoate (n-C8:0) [periplasm] → AMP [cytosol] + H+ [cytosol] + Octanoyl-CoA (n-C8:0CoA) [cytosol] + Diphosphate [cytosol]
   Genes: WP_005857435.1 or WP_005858894.1 or WP_005860374.1 or WP_005861161.1 or WP_083803450.1

80. Glucosamine-1-phosphate N-acetyltransferase (G1PACT), EC 2.3.1.157
   Acetyl-CoA + D-Glucosamine 1-phosphate → N-Acetyl-D-glucosamine 1-phosphate + CoA + H+  (cytosol)
   Genes: WP_040604354.1

81. UDP-N-acetylglucosamine diphosphorylase (UAGDP), EC 2.7.7.23
   N-Acetyl-D-glucosamine 1-phosphate + H+ + UTP → Diphosphate + UDP-N-acetyl-D-glucosamine  (cytosol)
   Genes: WP_040604354.1

82. UDP-N-acetylglucosamine 1-carboxyvinyltransferase (UAGCVT), EC 2.5.1.7
   Phosphoenolpyruvate + UDP-N-acetyl-D-glucosamine → Phosphate + UDP-N-acetyl-3-O-(1-carboxyvinyl)-D-glucosamine  (cytosol)
   Genes: WP_005856645.1

83. UDP-N-acetylenolpyruvoylglucosamine reductase (UAPGR), EC 1.3.1.98
   H+ + NADPH + UDP-N-acetyl-3-O-(1-carboxyvinyl)-D-glucosamine → NADP+ + UDP-N-acetylmuramate  (cytosol)
   Genes: WP_005856855.1

84. UDP-N-acetylmuramoyl-L-alanine synthetase (UAMAS), EC 6.3.2.8
   L-Alanine + ATP + UDP-N-acetylmuramate → ADP + H+ + Phosphate + UDP-N-acetylmuramoyl-L-alanine  (cytosol)
   Genes: WP_005856851.1

85. UDP-N-acetylmuramoyl-L-alanyl-D-glutamate synthetase (UAMAGS), EC 6.3.2.9
   ATP + D-Glutamate + UDP-N-acetylmuramoyl-L-alanine → ADP + H+ + Phosphate + UDP-N-acetylmuramoyl-L-alanyl-D-glutamate  (cytosol)
   Genes: WP_005856844.1

86. UDP-N-acetylmuramoyl-L-alanyl-D-glutamyl-meso-2,6-diaminopimelate synthetase (UAAGDS), EC 6.3.2.13
   Meso-2,6-Diaminoheptanedioate + ATP + UDP-N-acetylmuramoyl-L-alanyl-D-glutamate → ADP + H+ + Phosphate + UDP-N-acetylmuramoyl-L-alanyl-D-gamma-glutamyl-meso-2,6-diaminopimelate  (cytosol)
   Genes: WP_005856837.1

87. UTP-glucose-1-phosphate uridylyltransferase (irreversible) (GALUi), EC 2.7.7.9
   D-Glucose 1-phosphate + H+ + UTP → Diphosphate + UDPglucose  (cytosol)
   Genes: WP_005863933.1

88. UDPglucose 6-dehydrogenase (UDPGD), EC 1.1.1.22
   H2O + 2 NAD+ + UDPglucose → 3 H+ + 2 NADH + UDP-D-glucuronate  (cytosol)
   Genes: WP_005862598.1

89. GDP-mannose phyrophosphatase (GDPMNP), EC 3.6.1.21
   GDP-D-mannose + H2O → GMP + 2 H+ + D-Mannose 1-phosphate  (cytosol)
   Genes: WP_005855205.1

90. Glutamine-fructose-6-phosphate transaminase (GF6PTA), EC 2.6.1.16
   D-Fructose 6-phosphate + L-Glutamine → D-Glucosamine 6-phosphate + L-Glutamate  (cytosol)
   Genes: WP_005857411.1 or WP_005861613.1

91. Phosphoglucosamine mutase (PGAMT), EC 5.4.2.10
   D-Glucosamine 1-phosphate ⇌ D-Glucosamine 6-phosphate  (cytosol)
   Genes: WP_005856180.1

92. Glutamate racemase (GLUR), EC 5.1.1.3
   D-Glutamate ⇌ L-Glutamate  (cytosol)
   Genes: WP_040604154.1

93. Myo-inositol 1-phosphatase (MI1PP), EC 3.1.3.25
   H2O + 1D-myo-Inositol 1-phosphate → Myo-Inositol + Phosphate  (cytosol)
   Genes: WP_005860139.1 or WP_005863704.1 or WP_085983411.1

94. Murein polymerizing transglycosylase (MPTGex)
   2 Undecaprenyl-diphospho-N-acetylmuramoyl-(N-acetylglucosamine)-L-ala-D-glu-meso-2,6-diaminopimeloyl-D-ala-D-ala → 2 H+ + Two linked disacharide pentapeptide murein units (uncrosslinked, middle of chain) + 2 Undecaprenyl diphosphate  (extracellular space)
   Genes: WP_040604052.1

95. Murein crosslinking transpeptidase 1A:(A2pm->D-ala) (periplasm) (MCTP1Aex)
   Two linked disacharide pentapeptide murein units (uncrosslinked, middle of chain) → D-Alanine + Two disacharide linked murein units, pentapeptide crosslinked tetrapeptide (A2pm->D-ala) (middle of chain)  (extracellular space)
   Genes: WP_040604052.1

96. Murein crosslinking transpeptidase 1B:(A2pm->A2pm) (periplasm) (MCTP1Bex)
   Two linked disacharide pentapeptide murein units (uncrosslinked, middle of chain) → D-Alanyl-D-alanine + Two disacharide linked murein units, pentapeptide corsslinked tripeptide (A2pm->A2pm) (middle of chain)  (extracellular space)
   Genes: WP_040604052.1

97. Murein polymerizing transglycosylase 2 (three linked units) (MPTG2ex)
   Two linked disacharide pentapeptide murein units (uncrosslinked, middle of chain) + Undecaprenyl-diphospho-N-acetylmuramoyl-(N-acetylglucosamine)-L-ala-D-glu-meso-2,6-diaminopimeloyl-D-ala-D-ala → H+ + Three linked disacharide pentapeptide murein units (uncrosslinked, middle of chain) + Undecaprenyl diphosphate  (extracellular space)
   Genes: WP_040604052.1

98. Murein crosslinking transpeptidase 1A:(A2pm->D-ala) (periplasm) (MCTP2Aex)
   Three linked disacharide pentapeptide murein units (uncrosslinked, middle of chain) → 2 D-Alanine + Three disacharide linked murein units (pentapeptide crosslinked tetrapeptide (A2pm->D-ala) tetrapeptide corsslinked tetrapeptide (A2pm->D-ala)) (middle of chain)  (extracellular space)
   Genes: WP_040604052.1

99. Undecaprenyl-diphosphatase (UDCPDP)
   H2O + Undecaprenyl diphosphate → H+ + Phosphate + Undecaprenyl phosphate  (cytosol)
   Genes: WP_005860029.1

100. Undecaprenyl phosphate 4-amino-4-deoxy L-arabinose synthase (UPLA4NT)
   Undecaprenyl phosphate + Uridine 5''-diphospho-{beta}-4-deoxy-4-amino-L-arabinose → Undecaprenyl phosphate-4-amino-4-deoxy-L-arabinose + UDP  (cytosol)

Genes: WP_005857796.1, WP_005860122.1, WP_005855103.1, WP_005856009.1, WP_005856400.1, WP_005861157.1, WP_040605108.1, WP_040605277.1, WP_005857692.1, WP_005860120.1, WP_040604152.1, WP_040604375.1, WP_040604262.1, WP_005860831.1, WP_005860118.1, WP_040604098.1, WP_005857435.1, WP_005858894.1, WP_005860374.1, WP_005861161.1, WP_083803450.1, WP_040604354.1, WP_005863933.1, WP_005855205.1, WP_005857411.1, WP_005861613.1, WP_040604154.1, WP_040604052.1, WP_005860139.1, WP_005863704.1, WP_085983411.1, WP_005856842.1, WP_005856180.1, WP_005856837.1, WP_005856645.1, WP_040604260.1, WP_005856844.1, WP_005856851.1, WP_005856855.1, WP_005860029.1, WP_005862598.1, WP_005856840.1